A KEGG organism pathway
Organism: Lactococcus protaetiae (Prokaryotes > Bacteria > Bacilli > Lactococcus)
Derived from the reference map by orthology, which does not show that the pathway is active here.

Reactions
  (R)-2-Methylmalate <=> 2-Methylmaleate. (R)-2-Methylmalate <=> 2-Methylmaleate + H2O (R03896, EC 4.2.1.35). Catalysed by 3-isopropylmalate/(R)-2-methylmalate dehydratase large subunit: leuC (FLP15_08855); 3-isopropylmalate/(R)-2-methylmalate dehydratase small subunit: leuD (FLP15_08850).
  2-Methylmaleate <=> D-erythro-3-Methylmalate. 2-Methylmaleate + H2O <=> D-erythro-3-Methylmalate (R03898, EC 4.2.1.35). Catalysed by 3-isopropylmalate/(R)-2-methylmalate dehydratase large subunit: leuC; 3-isopropylmalate/(R)-2-methylmalate dehydratase small subunit: leuD.
  Pyruvate => (S)-2-Acetolactate. (S)-2-Acetolactate + CO2 <=> 2 Pyruvate (R00226, EC 2.2.1.6). Catalysed by acetolactate synthase I/II/III large subunit: FLP15_08835, alsS (FLP15_08890); acetolactate synthase I/III small subunit: ilvN (FLP15_08830).
  (S)-2-Acetolactate => (R)-Acetoin. (S)-2-Acetolactate <=> (R)-Acetoin + CO2 (R02948, EC 4.1.1.5). Catalysed by acetolactate decarboxylase: FLP15_08710, budA (FLP15_08815).

This pathway is C5-Branched dibasic acid metabolism - Lactococcus protaetiae.
KEGG pathway lack00660
Class: Metabolism > Carbohydrate metabolism
